Glycine biosynthesis in Pseudomonas moraviensis

Class: Amino-acid biosynthesis. Proteins placed by automatic annotation (unreviewed entries).

Sub-pathway: glycine from L-serine
Step 1 of 1: glycine hydroxymethyltransferase (EC 2.1.2.1). Genes: glyA (CKQ80_16250, A0A2A2PMI5), glyA (CKQ80_18270, A0A2A2PNK5)
  (6R)-5,10-methylene-5,6,7,8-tetrahydrofolate + glycine + H2O = (6S)-5,6,7,8-tetrahydrofolate + L-serine [RHEA:15481]
